Pathway: Phenazine biosynthesis - Thermodesulfovibrio obliviosus
KEGG pathway tob00405
Organism: Thermodesulfovibrio obliviosus (Prokaryotes > Bacteria > Nitrospirota > Thermodesulfovibrio)
Derived from the reference map by orthology, which does not show that the pathway is active here.
Only part of this genome's gene assignments is listed here.
Class: Metabolism > Biosynthesis of other secondary metabolites

[Reactions]
Chorismate => Anthranilate. Chorismate + L-Glutamine <=> Anthranilate + Pyruvate + L-Glutamate (R00986, EC 4.1.3.27). Catalysed by anthranilate synthase component I: trpE (V4D31_06690); anthranilate synthase component II: V4D31_06685.
